A KEGG organism pathway
Organism: Kosakonia calanthes (Prokaryotes > Bacteria > Enterobacteria > Kosakonia)
Derived from the reference map by orthology, which does not show that the pathway is active here.
Only part of this genome's gene assignments is listed here.

Reaction sequence 1
Step 1: L-Glutamate => L-Glutamyl-tRNA(Glu). tRNA(Glu) + L-Glutamate + ATP <=> L-Glutamyl-tRNA(Glu) + Diphosphate + AMP (R05578, EC 6.1.1.17). Catalysed by glutamyl-tRNA synthetase: gltX (AAEY27_06750).
Step 2: L-Glutamyl-tRNA(Glu) => (S)-4-Amino-5-oxopentanoate. L-Glutamyl-tRNA(Glu) + NADPH + H+ <=> (S)-4-Amino-5-oxopentanoate + tRNA(Glu) + NADP+ (R04109, EC 1.2.1.70). Catalysed by glutamyl-tRNA reductase: hemA (AAEY27_10420).
Step 3: (S)-4-Amino-5-oxopentanoate => 5-Aminolevulinate. 5-Aminolevulinate <=> (S)-4-Amino-5-oxopentanoate (R02272, EC 5.4.3.8). Catalysed by glutamate-1-semialdehyde 2,1-aminomutase: hemL (AAEY27_17975).
Step 4: 5-Aminolevulinate => Porphobilinogen. 2 5-Aminolevulinate <=> Porphobilinogen + 2 H2O (R00036, EC 4.2.1.24). Catalysed by porphobilinogen synthase: hemB (AAEY27_17110).
Step 5: Porphobilinogen => Hydroxymethylbilane. 4 Porphobilinogen + H2O <=> Hydroxymethylbilane + 4 Ammonia (R00084, EC 2.5.1.61). Catalysed by hydroxymethylbilane synthase: hemC (AAEY27_21260).
Step 6: Hydroxymethylbilane => Uroporphyrinogen III. Hydroxymethylbilane <=> Uroporphyrinogen III + H2O (R03165, EC 4.2.1.75). Catalysed by uroporphyrinogen-III synthase: hemD (AAEY27_21265).
Step 7: Uroporphyrinogen III => Coproporphyrinogen III. Uroporphyrinogen III <=> Coproporphyrinogen III + 4 CO2 (R03197, EC 4.1.1.37). Catalysed by uroporphyrinogen decarboxylase: hemE (AAEY27_20890).
Step 8: Coproporphyrinogen III => Protoporphyrinogen IX. Coproporphyrinogen III + Oxygen <=> Protoporphyrinogen IX + 2 CO2 + 2 H2O (R03220, EC 1.3.3.3). Catalysed by coproporphyrinogen III oxidase: hemF (AAEY27_06615). Alternatively: Coproporphyrinogen III + 2 S-Adenosyl-L-methionine <=> Protoporphyrinogen IX + 2 CO2 + 2 L-Methionine + 2 5'-Deoxyadenosine (R06895, EC 1.3.98.3). Catalysed by oxygen-independent coproporphyrinogen III oxidase: hemN (AAEY27_21945).
Step 9: Protoporphyrinogen IX => Protoporphyrin. Protoporphyrinogen IX + 3 Quinone <=> Protoporphyrin + 3 Hydroquinone (R09489, EC 1.3.5.3). Catalysed by menaquinone-dependent protoporphyrinogen oxidase: hemG (AAEY27_21055).
Step 10: Protoporphyrin => Heme. Protoporphyrin + Fe2+ <=> Heme + 2 H+ (R00310, EC 4.98.1.1). Catalysed by protoporphyrin/coproporphyrin ferrochelatase: hemH (AAEY27_16385).

Reaction sequence 2 (genes listed for only part of it)
Step 1: Cob(II)yrinate a,c diamide => Adenosyl cobyrinate a,c diamide. 2 ATP + 2 Cob(II)yrinate a,c diamide + [Reduced NADPH---hemoprotein reductase] <=> 2 Triphosphate + 2 Adenosyl cobyrinate a,c diamide + [Oxidized NADPH---hemoprotein reductase] (R12184, EC 2.5.1.17). Catalysed by cob(I)alamin adenosyltransferase: cobO (AAEY27_10720).
Step 2: Adenosyl cobyrinate a,c diamide => Adenosyl cobyrinate hexaamide. Reaction R05225.
Step 3: Adenosyl cobyrinate hexaamide => Adenosyl cobinamide. ATP + Adenosyl cobyrinate hexaamide + (R)-1-Aminopropan-2-ol <=> ADP + Orthophosphate + Adenosyl cobinamide (R07302, EC 6.3.1.10). Catalysed by adenosylcobinamide-phosphate synthase: cbiB (AAEY27_08550).
Step 4: Adenosyl cobinamide => Adenosyl cobinamide phosphate. Adenosyl cobinamide + ATP <=> Adenosyl cobinamide phosphate + ADP (R05221, EC 2.7.1.156). Catalysed by adenosylcobinamide kinase / adenosylcobinamide-phosphate guanylyltransferase: cobU (AAEY27_08630). Alternatively: Adenosyl cobinamide + GTP <=> Adenosyl cobinamide phosphate + GDP (R06558, EC 2.7.1.156). Catalysed by adenosylcobinamide kinase / adenosylcobinamide-phosphate guanylyltransferase: cobU.
Alternative to steps 3-4: Adenosyl cobyrinate hexaamide => Adenosyl cobinamide phosphate. Adenosyl cobyrinate hexaamide + D-1-Aminopropan-2-ol O-phosphate + ATP <=> Adenosyl cobinamide phosphate + ADP + Orthophosphate (R06529, EC 6.3.1.10). Catalysed by adenosylcobinamide-phosphate synthase: cbiB.
Step 5: Adenosyl cobinamide phosphate => Adenosine-GDP-cobinamide. Adenosyl cobinamide phosphate + GTP <=> Adenosine-GDP-cobinamide + Diphosphate (R05222, EC 2.7.7.62). Catalysed by adenosylcobinamide kinase / adenosylcobinamide-phosphate guanylyltransferase: cobU.
Step 6: New starting compound: Dimethylbenzimidazole => N1-(5-Phospho-alpha-D-ribosyl)-5,6-dimethylbenzimidazole. Nicotinate D-ribonucleotide + Dimethylbenzimidazole <=> Nicotinate + N1-(5-Phospho-alpha-D-ribosyl)-5,6-dimethylbenzimidazole + H+ (R04148, EC 2.4.2.21). Catalysed by nicotinate-nucleotide--dimethylbenzimidazole phosphoribosyltransferase: cobT (AAEY27_08640).
Step 7: N1-(5-Phospho-alpha-D-ribosyl)-5,6-dimethylbenzimidazole => alpha-Ribazole. Reaction R04594.
Step 8: Adenosine-GDP-cobinamide + alpha-Ribazole => Cobamide coenzyme. Cobamide coenzyme + GMP <=> Adenosine-GDP-cobinamide + alpha-Ribazole (R05223, EC 2.7.8.26). Catalysed by adenosylcobinamide-GDP ribazoletransferase: cobS (AAEY27_08635).

Reaction sequence 3
Step 1: L-Glutamyl-tRNA(Glu) => (S)-4-Amino-5-oxopentanoate. Reaction R04109 (hemA), as in step 2 of reaction sequence 1.
Step 2: (S)-4-Amino-5-oxopentanoate => 5-Aminolevulinate. Reaction R02272 (hemL), as in step 3 of reaction sequence 1.
Step 3: 5-Aminolevulinate => Porphobilinogen. Reaction R00036 (hemB), as in step 4 of reaction sequence 1.
Step 4: Porphobilinogen => Hydroxymethylbilane. Reaction R00084 (hemC), as in step 5 of reaction sequence 1.
Step 5: Hydroxymethylbilane => Uroporphyrinogen III. Reaction R03165 (hemD), as in step 6 of reaction sequence 1.
Step 6: Uroporphyrinogen III => Precorrin 2. 2 S-Adenosyl-L-methionine + Uroporphyrinogen III <=> 2 S-Adenosyl-L-homocysteine + Precorrin 2 (R03194, EC 2.1.1.107). Catalysed by uroporphyrin-III C-methyltransferase / precorrin-2 dehydrogenase / sirohydrochlorin ferrochelatase: cysG (AAEY27_01870), cysG (AAEY27_04760); uroporphyrin-III C-methyltransferase: cobA (AAEY27_08430); uroporphyrin-III C-methyltransferase: hemX (AAEY27_21270).
Step 7: Precorrin 2 => Sirohydrochlorin. Precorrin 2 + NAD+ <=> Sirohydrochlorin + NADH + H+ (R03947, EC 1.3.1.76). Catalysed by uroporphyrin-III C-methyltransferase / precorrin-2 dehydrogenase / sirohydrochlorin ferrochelatase: cysG.
Step 8: Sirohydrochlorin => Siroheme. Siroheme + 2 H+ <=> Fe2+ + Sirohydrochlorin (R02864, EC 4.99.1.4). Catalysed by uroporphyrin-III C-methyltransferase / precorrin-2 dehydrogenase / sirohydrochlorin ferrochelatase: cysG.

Further reactions
Cobalt-precorrin 5A => Cobalt-precorrin 5B. Cobalt-precorrin 5A + H2O <=> Cobalt-precorrin 5B + Acetaldehyde (R07772, EC 3.7.1.12). Catalysed by cobalt-precorrin 5A hydrolase: cbiG (AAEY27_08580).
Cobalt-precorrin 5B => Cobalt-precorrin 6. Cobalt-precorrin 5B + S-Adenosyl-L-methionine <=> Cobalt-precorrin 6 + S-Adenosyl-L-homocysteine (R07773, EC 2.1.1.195). Catalysed by cobalt-precorrin-5B (C1)-methyltransferase: cbiD (AAEY27_08560).
Cobalt-precorrin 7 => Cobalt-precorrin 8. Cobalt-precorrin 7 + S-Adenosyl-L-methionine <=> Cobalt-precorrin 8 + S-Adenosyl-L-homocysteine (R07775, EC 2.1.1.289). Catalysed by cobalt-precorrin-7 (C5)-methyltransferase: cbiE (AAEY27_08565).
Cobalt-precorrin 8 <=> Cobyrinate (R05814, EC 5.4.99.60). Catalysed by precorrin-8X/cobalt-precorrin-8 methylmutase: AAEY27_08555.
Precorrin 8X <=> Hydrogenobyrinate (R05177, EC 5.4.99.61). Catalysed by precorrin-8X/cobalt-precorrin-8 methylmutase: AAEY27_08555.
Coproporphyrin III => Fe-coproporphyrin III. Fe-coproporphyrin III + 2 H+ <=> Coproporphyrin III + Fe2+ (R11329, EC 4.99.1.9). Catalysed by protoporphyrin/coproporphyrin ferrochelatase: hemH.
Cob(I)yrinate a,c diamide => Adenosyl cobyrinate a,c diamide. Cob(I)yrinate a,c diamide + ATP <=> Adenosyl cobyrinate a,c diamide + Triphosphate (R05220, EC 2.5.1.17). Catalysed by cob(I)alamin adenosyltransferase: cobO.
Uroporphyrinogen I => Coproporphyrinogen I. Uroporphyrinogen I <=> Coproporphyrinogen I + 4 CO2 (R04972, EC 4.1.1.37). Catalysed by uroporphyrinogen decarboxylase: hemE.
Fe2+ => Fe3+. Oxygen + 4 Fe2+ + 4 H+ <=> 4 Fe3+ + 2 H2O (R00078, EC 1.16.3.1). Catalysed by bacterioferritin: bfr (AAEY27_02075).
Heme => Heme O. Heme + H2O + trans,trans-Farnesyl diphosphate <=> Heme O + Diphosphate (R07411, EC 2.5.1.141). Catalysed by heme o synthase: cyoE (AAEY27_16715).
Cob(I)alamin => Cobamide coenzyme. ATP + Cob(I)alamin <=> Triphosphate + Cobamide coenzyme (R01492, EC 2.5.1.17). Catalysed by cob(I)alamin adenosyltransferase: cobO.
L-Threonine O-3-phosphate => D-1-Aminopropan-2-ol O-phosphate. L-Threonine O-3-phosphate <=> D-1-Aminopropan-2-ol O-phosphate + CO2 (R06530, EC 4.1.1.81). Catalysed by threonine-phosphate decarboxylase: cobD (AAEY27_15560).
Cobinamide => Adenosyl cobinamide. ATP + Cobinamide <=> Triphosphate + Adenosyl cobinamide (R07268, EC 2.5.1.17). Catalysed by cob(I)alamin adenosyltransferase: cobO.

This pathway is Porphyrin metabolism - Kosakonia calanthes.
KEGG pathway kca00860
Class: Metabolism > Metabolism of cofactors and vitamins

Porphyrins are a group of chemical compounds with the backbone ring structure consisting of four linked pyrrole units. Metal complexes of porphyrins, as well as those of corrinoids with the one-carbon shorter ring structure, play important biological roles. They include iron-containing heme, magnesium-containing chlorophyll, nickel-containing coenzyme F430 and cobalt-containing cobamide (such as vitamin B12 coenzyme) as shown in this map.

Modules complete in this genome
Heme biosynthesis, plants and bacteria, glutamate => heme (M00121)
Cobalamin biosynthesis, cobyrinate a,c-diamide => cobalamin (M00122)
Siroheme biosynthesis, glutamyl-tRNA => siroheme (M00846)
